# Protein homeostasis > ubiquitin-proteasome system > ubiquitin-fold protein conjugation > Cullin-based ubiquitylation complexes > CUL3-BTB E3 ubiquitin ligase complexes > BTB/POZ substrate adaptor activities > substrate adaptor (NCL/NCH)

Organism: Chenopodium quinoa
Source: MapMan bin assignment (MapMan store resource 546)

Genes assigned to this bin (2):
- aur62040266-ra
- aur62003983-ra

Identifier: 19.2.2.8.2.2.9
Parent bin: Protein homeostasis > ubiquitin-proteasome system > ubiquitin-fold protein conjugation > Cullin-based ubiquitylation complexes > CUL3-BTB E3 ubiquitin ligase complexes > BTB/POZ substrate adaptor activities
